Organism: Musa acuminata
Source: MapMan bin assignment (PLAZA 5.0)

Genes assigned to this bin (1):
- Ma00_g01170

MapMan bin: RNA biosynthesis > organelle machinery > RNA polymerase activities > plastid-encoded RNA polymerase (PEP) complex > regulatory co-factor components > component TAC13
Identifier: 15.6.1.2.3.4
Parent bin: RNA biosynthesis > organelle machinery > RNA polymerase activities > plastid-encoded RNA polymerase (PEP) complex > regulatory co-factor components
